One subsystem of EMBL GEMs Cyclobacterium marinum DSM 745, a genome-scale metabolic model of Cyclobacterium marinum DSM 745: 109 reactions and 42 genes.
The model file names no subsystems; reactions are grouped by the subsystem or pathway that their identifiers have in BiGG, VMH, KEGG or MetaCyc, so a group may be only a fragment of its pathway.

1. 3-oxoacyl-[acyl-carrier-protein] reductase (n-C4:0), EC 1.1.1.100
   Acetoacetyl-ACP + H+ + Nicotinamide adenine dinucleotide phosphate - reduced ⇌ (3R)-3-Hydroxyacyl-[acyl-carrier protein] + Nicotinamide adenine dinucleotide phosphate  (cytosol)
   Genes: WP_014019047.1 or WP_014020460.1 or WP_014021222.1

2. 3-hydroxyacyl-[acyl-carrier-protein] dehydratase (n-C4:0), EC 4.2.1.58
   (3R)-3-Hydroxyacyl-[acyl-carrier protein] → But-2-enoyl-[acyl-carrier protein] + H2O  (cytosol)

3. Enoyl-[acyl-carrier-protein] reductase (NADH) (n-C4:0), EC 2.3.1.-
   But-2-enoyl-[acyl-carrier protein] + H+ + Nicotinamide adenine dinucleotide - reduced → Butyryl-ACP (n-C4:0ACP) + Nicotinamide adenine dinucleotide  (cytosol)
   Genes: WP_014020419.1

4. 3-oxoacyl-[acyl-carrier-protein] synthase (n-C6:0), EC 2.3.1.86
   Butyryl-ACP (n-C4:0ACP) + H+ + Malonyl-[acyl-carrier protein] → 3-Oxohexanoyl-[acyl-carrier protein] + Acyl carrier protein + CO2  (cytosol)
   Genes: WP_014018609.1 or WP_041934564.1

5. 3-oxoacyl-[acyl-carrier-protein] reductase (n-C6:0), EC 2.3.1.86
   3-Oxohexanoyl-[acyl-carrier protein] + H+ + Nicotinamide adenine dinucleotide phosphate - reduced ⇌ (R)-3-Hydroxyhexanoyl-[acyl-carrier protein] + Nicotinamide adenine dinucleotide phosphate  (cytosol)
   Genes: WP_014019047.1 or WP_014020460.1 or WP_014021222.1

6. 3-hydroxyacyl-[acyl-carrier-protein] dehydratase (n-C6:0), EC 4.2.1.59
   (R)-3-Hydroxyhexanoyl-[acyl-carrier protein] → H2O + Trans-Hex-2-enoyl-[acyl-carrier protein]  (cytosol)

7. Enoyl-[acyl-carrier-protein] reductase (NADH) (n-C6:0), EC 2.3.1.-
   H+ + Nicotinamide adenine dinucleotide - reduced + Trans-Hex-2-enoyl-[acyl-carrier protein] → Hexanoyl-ACP (n-C6:0ACP) + Nicotinamide adenine dinucleotide  (cytosol)
   Genes: WP_014020419.1

8. 3-oxoacyl-[acyl-carrier-protein] synthase (n-C8:0), EC 2.3.1.86
   H+ + Hexanoyl-ACP (n-C6:0ACP) + Malonyl-[acyl-carrier protein] → 3-Oxooctanoyl-[acyl-carrier protein] + Acyl carrier protein + CO2  (cytosol)
   Genes: WP_014018609.1 or WP_041934564.1

9. 3-oxoacyl-[acyl-carrier-protein] reductase (n-C8:0), EC 2.3.1.86
   3-Oxooctanoyl-[acyl-carrier protein] + H+ + Nicotinamide adenine dinucleotide phosphate - reduced ⇌ (R)-3-Hydroxyoctanoyl-[acyl-carrier protein] + Nicotinamide adenine dinucleotide phosphate  (cytosol)
   Genes: WP_014019047.1 or WP_014020460.1 or WP_014021222.1

10. 3-hydroxyacyl-[acyl-carrier-protein] dehydratase (n-C8:0), EC 4.2.1.59
   (R)-3-Hydroxyoctanoyl-[acyl-carrier protein] → H2O + Trans-Oct-2-enoyl-[acyl-carrier protein]  (cytosol)

11. Enoyl-[acyl-carrier-protein] reductase (NADH) (n-C8:0), EC 2.3.1.-
   H+ + Nicotinamide adenine dinucleotide - reduced + Trans-Oct-2-enoyl-[acyl-carrier protein] → Nicotinamide adenine dinucleotide + Octanoyl-ACP (n-C8:0ACP)  (cytosol)
   Genes: WP_014020419.1

12. 3-oxoacyl-[acyl-carrier-protein] synthase (n-C10:0), EC 2.3.1.86
   H+ + Malonyl-[acyl-carrier protein] + Octanoyl-ACP (n-C8:0ACP) → 3-Oxodecanoyl-[acyl-carrier protein] + Acyl carrier protein + CO2  (cytosol)
   Genes: WP_014018609.1 or WP_041934564.1

13. 3-oxoacyl-[acyl-carrier-protein] reductase (n-C10:0), EC 2.3.1.86
   3-Oxodecanoyl-[acyl-carrier protein] + H+ + Nicotinamide adenine dinucleotide phosphate - reduced ⇌ (R)-3-Hydroxydecanoyl-[acyl-carrier protein] + Nicotinamide adenine dinucleotide phosphate  (cytosol)
   Genes: WP_014019047.1 or WP_014020460.1 or WP_014021222.1

14. 3-hydroxyacyl-[acyl-carrier-protein] dehydratase (n-C10:0), EC 4.2.1.59
   (R)-3-Hydroxydecanoyl-[acyl-carrier protein] → H2O + Trans-Dec-2-enoyl-[acyl-carrier protein]  (cytosol)

15. Enoyl-[acyl-carrier-protein] reductase (NADH) (n-C10:0), EC 2.3.1.-
   H+ + Nicotinamide adenine dinucleotide - reduced + Trans-Dec-2-enoyl-[acyl-carrier protein] → Decanoyl-ACP (n-C10:0ACP) + Nicotinamide adenine dinucleotide  (cytosol)
   Genes: WP_014020419.1

16. 3-oxoacyl-[acyl-carrier-protein] synthase (n-C12:0), EC 2.3.1.86
   Decanoyl-ACP (n-C10:0ACP) + H+ + Malonyl-[acyl-carrier protein] → 3-Oxododecanoyl-[acyl-carrier protein] + Acyl carrier protein + CO2  (cytosol)
   Genes: WP_014018609.1 or WP_041934564.1

17. 3-oxoacyl-[acyl-carrier-protein] reductase (n-C12:0), EC 2.3.1.86
   3-Oxododecanoyl-[acyl-carrier protein] + H+ + Nicotinamide adenine dinucleotide phosphate - reduced ⇌ (R)-3-Hydroxydodecanoyl-[acyl-carrier protein] + Nicotinamide adenine dinucleotide phosphate  (cytosol)
   Genes: WP_014019047.1 or WP_014020460.1 or WP_014021222.1

18. 3-hydroxyacyl-[acyl-carrier-protein] dehydratase (n-C12:0), EC 4.2.1.59
   (R)-3-Hydroxydodecanoyl-[acyl-carrier protein] → H2O + Trans-Dodec-2-enoyl-[acyl-carrier protein]  (cytosol)

19. Enoyl-[acyl-carrier-protein] reductase (NADH) (n-C12:0), EC 2.3.1.-
   H+ + Nicotinamide adenine dinucleotide - reduced + Trans-Dodec-2-enoyl-[acyl-carrier protein] → Dodecanoyl-ACP (n-C12:0ACP) + Nicotinamide adenine dinucleotide  (cytosol)
   Genes: WP_014020419.1

20. 3-oxoacyl-[acyl-carrier-protein] synthase (n-C14:0), EC 2.3.1.86
   Dodecanoyl-ACP (n-C12:0ACP) + H+ + Malonyl-[acyl-carrier protein] → 3-Oxotetradecanoyl-[acyl-carrier protein] + Acyl carrier protein + CO2  (cytosol)
   Genes: WP_014018609.1 or WP_041934564.1

21. 3-oxoacyl-[acyl-carrier-protein] reductase (n-C14:0), EC 2.3.1.86
   3-Oxotetradecanoyl-[acyl-carrier protein] + H+ + Nicotinamide adenine dinucleotide phosphate - reduced ⇌ (R)-3-Hydroxytetradecanoyl-[acyl-carrier protein] + Nicotinamide adenine dinucleotide phosphate  (cytosol)
   Genes: WP_014019047.1 or WP_014020460.1 or WP_014021222.1

22. 3-hydroxyacyl-[acyl-carrier-protein] dehydratase (n-C14:0), EC 4.2.1.59
   (R)-3-Hydroxytetradecanoyl-[acyl-carrier protein] → H2O + Trans-Tetradec-2-enoyl-[acyl-carrier protein]  (cytosol)

23. Enoyl-[acyl-carrier-protein] reductase (NADH) (n-C14:0), EC 2.3.1.-
   H+ + Nicotinamide adenine dinucleotide - reduced + Trans-Tetradec-2-enoyl-[acyl-carrier protein] → Myristoyl-ACP (n-C14:0ACP) + Nicotinamide adenine dinucleotide  (cytosol)
   Genes: WP_014020419.1

24. 3-oxoacyl-[acyl-carrier-protein] synthase (n-C16:0), EC 2.3.1.86
   H+ + Malonyl-[acyl-carrier protein] + Myristoyl-ACP (n-C14:0ACP) → 3-Oxohexadecanoyl-[acyl-carrier protein] + Acyl carrier protein + CO2  (cytosol)
   Genes: WP_014018609.1 or WP_041934564.1

25. 3-oxoacyl-[acyl-carrier-protein] reductase (n-C16:0), EC 2.3.1.86
   3-Oxohexadecanoyl-[acyl-carrier protein] + H+ + Nicotinamide adenine dinucleotide phosphate - reduced ⇌ R-3-hydroxypalmitoyl-[acyl-carrier protein] + Nicotinamide adenine dinucleotide phosphate  (cytosol)
   Genes: WP_014019047.1 or WP_014020460.1 or WP_014021222.1

26. 3-hydroxyacyl-[acyl-carrier-protein] dehydratase (n-C16:0), EC 4.2.1.59
   R-3-hydroxypalmitoyl-[acyl-carrier protein] → H2O + Trans-Hexadec-2-enoyl-[acyl-carrier protein]  (cytosol)

27. Enoyl-[acyl-carrier-protein] reductase (NADH) (n-C16:0), EC 1.3.1.9
   H+ + Nicotinamide adenine dinucleotide - reduced + Trans-Hexadec-2-enoyl-[acyl-carrier protein] → Nicotinamide adenine dinucleotide + Palmitoyl-ACP (n-C16:0ACP)  (cytosol)
   Genes: WP_014020419.1

28. 3-oxoacyl-[acyl-carrier-protein] synthase (n-C18:0), EC 2.3.1.41
   H+ + Malonyl-[acyl-carrier protein] + Palmitoyl-ACP (n-C16:0ACP) → 3-Oxooctadecanoyl-[acyl-carrier protein] + Acyl carrier protein + CO2  (cytosol)
   Genes: WP_014018609.1 or WP_041934564.1

29. 3-oxoacyl-[acyl-carrier-protein] reductase (n-C18:0), EC 1.1.1.100
   3-Oxooctadecanoyl-[acyl-carrier protein] + H+ + Nicotinamide adenine dinucleotide phosphate - reduced ⇌ (R)-3-Hydroxyoctadecanoyl-[acyl-carrier protein] + Nicotinamide adenine dinucleotide phosphate  (cytosol)
   Genes: WP_014019047.1 or WP_014020460.1 or WP_014021222.1

30. 3-hydroxyacyl-[acyl-carrier-protein] dehydratase (n-C18:0), EC 4.2.1.61
   (R)-3-Hydroxyoctadecanoyl-[acyl-carrier protein] → H2O + Trans-octadec-2-enoyl-[acyl-carrier protein]  (cytosol)

31. Enoyl-[acyl-carrier-protein] reductase (NADH) (n-C18:0), EC 1.3.1.9
   H+ + Nicotinamide adenine dinucleotide - reduced + Trans-octadec-2-enoyl-[acyl-carrier protein] → Nicotinamide adenine dinucleotide + Octadecanoyl-ACP (n-C18:0ACP)  (cytosol)
   Genes: WP_014020419.1

32. Enoyl-[acyl-carrier-protein] reductase (NADPH) (n-C18:0), EC 1.3.1.10
   H+ + Nicotinamide adenine dinucleotide phosphate - reduced + Trans-octadec-2-enoyl-[acyl-carrier protein] → Nicotinamide adenine dinucleotide phosphate + Octadecanoyl-ACP (n-C18:0ACP)  (cytosol)
   Genes: WP_014020419.1

33. Acyl-[acyl-carrier-protein] synthetase (n-C14:0), EC 6.2.1.20
   Acyl carrier protein + ATP + Tetradecanoate (n-C14:0) → AMP + Myristoyl-ACP (n-C14:0ACP) + Diphosphate  (cytosol)

34. Fatty-acyl-ACP hydrolase, EC 3.1.2.14
   H2O + Myristoyl-ACP (n-C14:0ACP) → Acyl carrier protein + H+ + Tetradecanoate (n-C14:0)  (cytosol)
   Genes: WP_014020859.1

35. Acyl-[acyl-carrier-protein] synthetase  (n-C16:0), EC 6.2.1.20
   Acyl carrier protein + ATP + Hexadecanoate (n-C16:0) → AMP + Palmitoyl-ACP (n-C16:0ACP) + Diphosphate  (cytosol)

36. Fatty-acyl-ACP hydrolase, EC 3.1.2.14
   H2O + Palmitoyl-ACP (n-C16:0ACP) → Acyl carrier protein + H+ + Hexadecanoate (n-C16:0)  (cytosol)
   Genes: WP_014020859.1

37. Acyl-[acyl-carrier-protein] synthetase  (n-C16:1)
   Acyl carrier protein + ATP + Hexadecenoate (n-C16:1) → AMP + Cis-hexadec-9-enoyl-[acyl-carrier protein] (n-C16:1) + Diphosphate  (cytosol)

38. 3-oxoacyl-[acyl-carrier-protein] synthase (n-C18:1), EC 2.3.1.179
   H+ + Cis-hexadec-9-enoyl-[acyl-carrier protein] (n-C16:1) + Malonyl-[acyl-carrier protein] → 3-oxo-cis-vacc-11-enoyl-[acyl-carrier protein] + Acyl carrier protein + CO2  (cytosol)
   Genes: WP_014018609.1 or WP_041934564.1

39. 3-oxoacyl-[acyl-carrier-protein] reductase (n-C18:1), EC 1.1.1.100
   3-oxo-cis-vacc-11-enoyl-[acyl-carrier protein] + H+ + Nicotinamide adenine dinucleotide phosphate - reduced → (R)-3-hydroxy-cis-vacc-11-enoyl-[acyl-carrier protein] + Nicotinamide adenine dinucleotide phosphate  (cytosol)
   Genes: WP_014019047.1 or WP_014020460.1 or WP_014021222.1

40. 3-hydroxyacyl-[acyl-carrier-protein] dehydratase (n-C18:1), EC 4.2.1.61
   (R)-3-hydroxy-cis-vacc-11-enoyl-[acyl-carrier protein] → H2O + Trans-3-cis-11-vacceoyl-[acyl-carrier protein]  (cytosol)

41. Enoyl-[acyl-carrier-protein] reductase (NADH) (n-C18:1), EC 1.3.1.9
   H+ + Nicotinamide adenine dinucleotide - reduced + Trans-3-cis-11-vacceoyl-[acyl-carrier protein] → Nicotinamide adenine dinucleotide + Cis-octadec-11-enoyl-[acyl-carrier protein] (n-C18:1)  (cytosol)
   Genes: WP_014020419.1

42. Enoyl-[acyl-carrier-protein] reductase (NADPH) (n-C18:1), EC 1.3.1.10
   H+ + Nicotinamide adenine dinucleotide phosphate - reduced + Trans-3-cis-11-vacceoyl-[acyl-carrier protein] → Nicotinamide adenine dinucleotide phosphate + Cis-octadec-11-enoyl-[acyl-carrier protein] (n-C18:1)  (cytosol)
   Genes: WP_014020419.1

43. Acyl-[acyl-carrier-protein] synthetase  (n-C8:0), EC 6.2.1.
   Acyl carrier protein + ATP + Octanoate (n-C8:0) → AMP + Octanoyl-ACP (n-C8:0ACP) + Diphosphate  (cytosol)

44. Fatty-acyl-ACP hydrolase, EC 3.1.2.21
   H2O + Octanoyl-ACP (n-C8:0ACP) → Acyl carrier protein + H+ + Octanoate (n-C8:0)  (cytosol)
   Genes: WP_014020859.1

45. Fatty-acyl-ACP hydrolase, EC 3.1.2.14
   H2O + Cis-hexadec-9-enoyl-[acyl-carrier protein] (n-C16:1) → Acyl carrier protein + H+ + Hexadecenoate (n-C16:1)  (cytosol)
   Genes: WP_014020859.1

46. Enoyl-[acyl-carrier-protein] reductase (NADPH) (n-C16:0), EC 1.3.1.10
   H+ + Nicotinamide adenine dinucleotide phosphate - reduced + Trans-Hexadec-2-enoyl-[acyl-carrier protein] → Nicotinamide adenine dinucleotide phosphate + Palmitoyl-ACP (n-C16:0ACP)  (cytosol)
   Genes: WP_014020419.1

47. Enoyl-[acyl-carrier-protein] reductase (NADPH) (n-C14:0), EC 2.3.1.86
   H+ + Nicotinamide adenine dinucleotide phosphate - reduced + Trans-Tetradec-2-enoyl-[acyl-carrier protein] → Myristoyl-ACP (n-C14:0ACP) + Nicotinamide adenine dinucleotide phosphate  (cytosol)
   Genes: WP_014020419.1

48. Enoyl-[acyl-carrier-protein] reductase (NADPH) (n-C12:0), EC 2.3.1.86
   H+ + Nicotinamide adenine dinucleotide phosphate - reduced + Trans-Dodec-2-enoyl-[acyl-carrier protein] → Dodecanoyl-ACP (n-C12:0ACP) + Nicotinamide adenine dinucleotide phosphate  (cytosol)
   Genes: WP_014020419.1

49. Fatty-acyl-ACP hydrolase, EC 3.1.2.21
   Decanoyl-ACP (n-C10:0ACP) + H2O → Acyl carrier protein + Decanoate (n-C10:0) + H+  (cytosol)
   Genes: WP_014020859.1

50. Enoyl-[acyl-carrier-protein] reductase (NADPH) (n-C10:0), EC 2.3.1.86
   H+ + Nicotinamide adenine dinucleotide phosphate - reduced + Trans-Dec-2-enoyl-[acyl-carrier protein] → Decanoyl-ACP (n-C10:0ACP) + Nicotinamide adenine dinucleotide phosphate  (cytosol)
   Genes: WP_014020419.1

51. Trans-2-decenoyl-ACP isomerase
   Trans-Dec-2-enoyl-[acyl-carrier protein] ⇌ Cis-dec-3-enoyl-[acyl-carrier protein] (n-C10:1)  (cytosol)

52. 3-oxoacyl-[acyl-carrier-protein] synthase (n-C12:1), EC 2.3.1.41
   Cis-dec-3-enoyl-[acyl-carrier protein] (n-C10:1) + H+ + Malonyl-[acyl-carrier protein] → 3-oxo-cis-dodec-5-enoyl-[acyl-carrier protein] + Acyl carrier protein + CO2  (cytosol)
   Genes: WP_014018609.1 or WP_041934564.1

53. 3-oxoacyl-[acyl-carrier-protein] reductase (n-C12:1), EC 1.1.1.100
   3-oxo-cis-dodec-5-enoyl-[acyl-carrier protein] + H+ + Nicotinamide adenine dinucleotide phosphate - reduced → (R)-3-hydroxy-cis-dodec-5-enoyl-[acyl-carrier protein] + Nicotinamide adenine dinucleotide phosphate  (cytosol)
   Genes: WP_014019047.1 or WP_014020460.1 or WP_014021222.1

54. 3-hydroxyacyl-[acyl-carrier-protein] dehydratase (n-C12:1), EC 4.2.1.61
   (R)-3-hydroxy-cis-dodec-5-enoyl-[acyl-carrier protein] → H2O + Trans-3-cis-5-dodecenoyl-[acyl-carrier protein]  (cytosol)

55. Enoyl-[acyl-carrier-protein] reductase (NADH) (n-C12:1), EC 1.3.1.9
   H+ + Nicotinamide adenine dinucleotide - reduced + Trans-3-cis-5-dodecenoyl-[acyl-carrier protein] → Cis-dodec-5-enoyl-[acyl-carrier protein] (n-C12:1) + Nicotinamide adenine dinucleotide  (cytosol)
   Genes: WP_014020419.1

56. 3-oxoacyl-[acyl-carrier-protein] synthase (n-C14:1), EC 2.3.1.41
   Cis-dodec-5-enoyl-[acyl-carrier protein] (n-C12:1) + H+ + Malonyl-[acyl-carrier protein] → 3-oxo-cis-myristol-7-eoyl-[acyl-carrier protein] + Acyl carrier protein + CO2  (cytosol)
   Genes: WP_014018609.1 or WP_041934564.1

57. 3-oxoacyl-[acyl-carrier-protein] reductase (n-C14:1), EC 1.1.1.100
   3-oxo-cis-myristol-7-eoyl-[acyl-carrier protein] + H+ + Nicotinamide adenine dinucleotide phosphate - reduced → (R)-3-hydroxy-cis-myristol-7-eoyl-[acyl-carrier protein] + Nicotinamide adenine dinucleotide phosphate  (cytosol)
   Genes: WP_014019047.1 or WP_014020460.1 or WP_014021222.1

58. 3-hydroxyacyl-[acyl-carrier-protein] dehydratase (n-C14:1), EC 4.2.1.61
   (R)-3-hydroxy-cis-myristol-7-eoyl-[acyl-carrier protein] → H2O + Trans-3-cis-7-myristoleoyl-[acyl-carrier protein]  (cytosol)

59. Enoyl-[acyl-carrier-protein] reductase (NADH) (n-C14:1), EC 1.3.1.9
   H+ + Nicotinamide adenine dinucleotide - reduced + Trans-3-cis-7-myristoleoyl-[acyl-carrier protein] → Nicotinamide adenine dinucleotide + Cis-tetradec-7-enoyl-[acyl-carrier protein] (n-C14:1)  (cytosol)
   Genes: WP_014020419.1

60. 3-oxoacyl-[acyl-carrier-protein] synthase (n-C16:1), EC 2.3.1.41
   H+ + Malonyl-[acyl-carrier protein] + Cis-tetradec-7-enoyl-[acyl-carrier protein] (n-C14:1) → 3-oxo-cis-palm-9-eoyl-[acyl-carrier protein] + Acyl carrier protein + CO2  (cytosol)
   Genes: WP_014018609.1 or WP_041934564.1

61. 3-oxoacyl-[acyl-carrier-protein] reductase (n-C16:1), EC 1.1.1.100
   3-oxo-cis-palm-9-eoyl-[acyl-carrier protein] + H+ + Nicotinamide adenine dinucleotide phosphate - reduced → (R)-3-hydroxy-cis-palm-9-eoyl-[acyl-carrier protein] + Nicotinamide adenine dinucleotide phosphate  (cytosol)
   Genes: WP_014019047.1 or WP_014020460.1 or WP_014021222.1

62. 3-hydroxyacyl-[acyl-carrier-protein] dehydratase (n-C16:1), EC 4.2.1.61
   (R)-3-hydroxy-cis-palm-9-eoyl-[acyl-carrier protein] → H2O + Trans-3-cis-9-palmitoleoyl-[acyl-carrier protein]  (cytosol)

63. Enoyl-[acyl-carrier-protein] reductase (NADH) (n-C16:1), EC 1.3.1.9
   H+ + Nicotinamide adenine dinucleotide - reduced + Trans-3-cis-9-palmitoleoyl-[acyl-carrier protein] → Cis-hexadec-9-enoyl-[acyl-carrier protein] (n-C16:1) + Nicotinamide adenine dinucleotide  (cytosol)
   Genes: WP_014020419.1

64. Enoyl-[acyl-carrier-protein] reductase (NADPH) (n-C16:1), EC 1.3.1.10
   H+ + Nicotinamide adenine dinucleotide phosphate - reduced + Trans-3-cis-9-palmitoleoyl-[acyl-carrier protein] → Cis-hexadec-9-enoyl-[acyl-carrier protein] (n-C16:1) + Nicotinamide adenine dinucleotide phosphate  (cytosol)
   Genes: WP_014020419.1

65. Fatty-acyl-ACP hydrolase, EC 3.1.2.14
   H2O + Cis-tetradec-7-enoyl-[acyl-carrier protein] (n-C14:1) → Acyl carrier protein + H+ + Tetradecenoate (n-C14:1)  (cytosol)
   Genes: WP_014020859.1

66. Enoyl-[acyl-carrier-protein] reductase (NADPH) (n-C14:1), EC 1.3.1.10
   H+ + Nicotinamide adenine dinucleotide phosphate - reduced + Trans-3-cis-7-myristoleoyl-[acyl-carrier protein] → Nicotinamide adenine dinucleotide phosphate + Cis-tetradec-7-enoyl-[acyl-carrier protein] (n-C14:1)  (cytosol)
   Genes: WP_014020419.1

67. Enoyl-[acyl-carrier-protein] reductase (NADPH) (n-C12:1), EC 1.3.1.10
   H+ + Nicotinamide adenine dinucleotide phosphate - reduced + Trans-3-cis-5-dodecenoyl-[acyl-carrier protein] → Cis-dodec-5-enoyl-[acyl-carrier protein] (n-C12:1) + Nicotinamide adenine dinucleotide phosphate  (cytosol)
   Genes: WP_014020419.1

68. Enoyl-[acyl-carrier-protein] reductase (NADPH) (n-C8:0), EC 2.3.1.86
   H+ + Nicotinamide adenine dinucleotide phosphate - reduced + Trans-Oct-2-enoyl-[acyl-carrier protein] → Nicotinamide adenine dinucleotide phosphate + Octanoyl-ACP (n-C8:0ACP)  (cytosol)
   Genes: WP_014020419.1

69. Enoyl-[acyl-carrier-protein] reductase (NADPH) (n-C6:0), EC 2.3.1.86
   H+ + Nicotinamide adenine dinucleotide phosphate - reduced + Trans-Hex-2-enoyl-[acyl-carrier protein] → Hexanoyl-ACP (n-C6:0ACP) + Nicotinamide adenine dinucleotide phosphate  (cytosol)
   Genes: WP_014020419.1

70. Enoyl-[acyl-carrier-protein] reductase (NADPH) (n-C4:0), EC 2.3.1.86
   But-2-enoyl-[acyl-carrier protein] + H+ + Nicotinamide adenine dinucleotide phosphate - reduced → Butyryl-ACP (n-C4:0ACP) + Nicotinamide adenine dinucleotide phosphate  (cytosol)
   Genes: WP_014020419.1

71. D-alanine-D-alanine ligase (reversible), EC 6.3.2.4
   2 D-Alanine + ATP ⇌ ADP + D-Alanyl-D-alanine + H+ + Phosphate  (cytosol)
   Genes: WP_014019500.1

72. UDP-N-acetylmuramoyl-L-alanyl-D-glutamyl-meso-2,6-diaminopimeloyl-D-alanyl-D-alanine synthetase, EC 6.3.2.10
   D-Alanyl-D-alanine + ATP + UDP-N-acetylmuramoyl-L-alanyl-D-gamma-glutamyl-meso-2,6-diaminopimelate → ADP + H+ + Phosphate + UDP-N-acetylmuramoyl-L-alanyl-D-glutamyl-meso-2,6-diaminopimeloyl-D-alanyl-D-alanine  (cytosol)
   Genes: WP_014020505.1

73. Phospho-N-acetylmuramoyl-pentapeptide-transferase (meso-2,6-diaminopimelate), EC 2.7.8.13
   Undecaprenyl phosphate + UDP-N-acetylmuramoyl-L-alanyl-D-glutamyl-meso-2,6-diaminopimeloyl-D-alanyl-D-alanine → Undecaprenyl-diphospho-N-acetylmuramoyl-L-alanyl-D-glutamyl-meso-2,6-diaminopimeloyl-D-alanyl-D-alanine + UMP  (cytosol)
   Genes: WP_014020764.1

74. UDP-N-acetylglucosamine-N-acetylmuramyl-(pentapeptide)pyrophosphoryl-undecaprenol N-acetylglucosamine transferase, EC 2.4.1.227
   UDP-N-acetyl-D-glucosamine + Undecaprenyl-diphospho-N-acetylmuramoyl-L-alanyl-D-glutamyl-meso-2,6-diaminopimeloyl-D-alanyl-D-alanine → H+ + Undecaprenyl-diphospho-N-acetylmuramoyl-(N-acetylglucosamine)-L-ala-D-glu-meso-2,6-diaminopimeloyl-D-ala-D-ala + UDP  (cytosol)
   Genes: WP_014020761.1

75. Fatty-acid-CoA ligase (decanoate transport via vectoral Co-A coupling)
   ATP [cytosol] + Coenzyme A [cytosol] + Decanoate (n-C10:0) [periplasm] + H+ [periplasm] → AMP [cytosol] + Decanoyl-CoA (n-C10:0CoA) [cytosol] + H+ [cytosol] + Diphosphate [cytosol]
   Genes: WP_014022951.1 or WP_041934751.1

76. Fatty-acid-CoA ligase (dodecanoate transport via vectoral Co-A coupling)
   ATP [cytosol] + Coenzyme A [cytosol] + Dodecanoate (n-C12:0) [periplasm] + H+ [periplasm] → AMP [cytosol] + Dodecanoyl-CoA (n-C12:0CoA) [cytosol] + H+ [cytosol] + Diphosphate [cytosol]
   Genes: WP_014022951.1 or WP_041934751.1

77. Fatty-acid-CoA ligase (tetradecanoate transport via vectoral Co-A coupling)
   ATP [cytosol] + Coenzyme A [cytosol] + H+ [periplasm] + Tetradecanoate (n-C14:0) [periplasm] → AMP [cytosol] + H+ [cytosol] + Diphosphate [cytosol] + Tetradecanoyl-CoA (n-C14:0CoA) [cytosol]
   Genes: WP_014022951.1 or WP_041934751.1

78. Fatty-acid-CoA thioesterase (tetradecanoate), EC 3.1.2.2
   H2O + Tetradecanoyl-CoA (n-C14:0CoA) → Coenzyme A + H+ + Tetradecanoate (n-C14:0)  (cytosol)
   Genes: WP_014018707.1

79. Fatty-acid-CoA ligase (tetradecenoate transport via vectoral Co-A coupling)
   ATP [cytosol] + Coenzyme A [cytosol] + H+ [periplasm] + Tetradecenoate (n-C14:1) [periplasm] → AMP [cytosol] + H+ [cytosol] + Diphosphate [cytosol] + Tetradecenoyl-CoA (n-C14:1CoA) [cytosol]
   Genes: WP_014022951.1 or WP_041934751.1

80. Fatty-acid-CoA ligase (hexadecanoate transport via vectoral Co-A coupling)
   ATP [cytosol] + Coenzyme A [cytosol] + H+ [periplasm] + Hexadecanoate (n-C16:0) [periplasm] → AMP [cytosol] + H+ [cytosol] + Palmitoyl-CoA (n-C16:0CoA) [cytosol] + Diphosphate [cytosol]
   Genes: WP_014022951.1 or WP_041934751.1

81. Fatty-acid-CoA thioesterase (hexadecanoate), EC 3.1.2.22
   H2O + Palmitoyl-CoA (n-C16:0CoA) → Coenzyme A + H+ + Hexadecanoate (n-C16:0)  (cytosol)
   Genes: WP_014018707.1

82. Fatty-acid-CoA ligase (hexadecenoate transport via vectoral Co-A coupling)
   ATP [cytosol] + Coenzyme A [cytosol] + H+ [periplasm] + Hexadecenoate (n-C16:1) [periplasm] → AMP [cytosol] + H+ [cytosol] + Hexadecenoyl-CoA (n-C16:1CoA) [cytosol] + Diphosphate [cytosol]
   Genes: WP_014022951.1 or WP_041934751.1

83. Fatty-acid-CoA thioesterase (hexadecenoate)
   H2O + Hexadecenoyl-CoA (n-C16:1CoA) → Coenzyme A + H+ + Hexadecenoate (n-C16:1)  (cytosol)
   Genes: WP_014018707.1

84. Fatty-acid-CoA ligase (octadecanoate transport via vectoral Co-A coupling)
   ATP [cytosol] + Coenzyme A [cytosol] + H+ [periplasm] + Octadecanoate (n-C18:0) [periplasm] → AMP [cytosol] + H+ [cytosol] + Diphosphate [cytosol] + Stearoyl-CoA (n-C18:0CoA) [cytosol]
   Genes: WP_014022951.1 or WP_041934751.1

85. Fatty-acid-CoA ligase (octadecenoate transport via vectoral Co-A coupling)
   ATP [cytosol] + Coenzyme A [cytosol] + H+ [periplasm] + Octadecenoate (n-C18:1) [periplasm] → AMP [cytosol] + H+ [cytosol] + Octadecenoyl-CoA (n-C18:1CoA) [cytosol] + Diphosphate [cytosol]
   Genes: WP_014022951.1 or WP_041934751.1

86. Fatty-acid-CoA ligase (hexanoate transport via vectoral Co-A coupling)
   ATP [cytosol] + Coenzyme A [cytosol] + H+ [periplasm] + Hexanoate (n-C6:0) [periplasm] → AMP [cytosol] + H+ [cytosol] + Hexanoyl-CoA (n-C6:0CoA) [cytosol] + Diphosphate [cytosol]
   Genes: WP_014022951.1 or WP_041934751.1

87. Fatty-acid-CoA ligase (octanoate transport via vectoral Co-A coupling)
   ATP [cytosol] + Coenzyme A [cytosol] + H+ [periplasm] + Octanoate (n-C8:0) [periplasm] → AMP [cytosol] + H+ [cytosol] + Octanoyl-CoA (n-C8:0CoA) [cytosol] + Diphosphate [cytosol]
   Genes: WP_014022951.1 or WP_041934751.1

88. Glucosamine-1-phosphate N-acetyltransferase, EC 2.3.1.157
   Acetyl-CoA + D-Glucosamine 1-phosphate → N-Acetyl-D-glucosamine 1-phosphate + Coenzyme A + H+  (cytosol)
   Genes: WP_014021864.1

89. UDP-N-acetylglucosamine diphosphorylase, EC 2.7.7.23
   N-Acetyl-D-glucosamine 1-phosphate + H+ + UTP → Diphosphate + UDP-N-acetyl-D-glucosamine  (cytosol)
   Genes: WP_014021864.1

90. UDP-N-acetylglucosamine 1-carboxyvinyltransferase, EC 2.5.1.7
   Phosphoenolpyruvate + UDP-N-acetyl-D-glucosamine → Phosphate + UDP-N-acetyl-3-O-(1-carboxyvinyl)-D-glucosamine  (cytosol)
   Genes: WP_014020591.1

91. UDP-N-acetylenolpyruvoylglucosamine reductase, EC 1.3.1.98
   H+ + Nicotinamide adenine dinucleotide phosphate - reduced + UDP-N-acetyl-3-O-(1-carboxyvinyl)-D-glucosamine → Nicotinamide adenine dinucleotide phosphate + UDP-N-acetylmuramate  (cytosol)
   Genes: WP_014018396.1

92. UDP-N-acetylmuramoyl-L-alanine synthetase, EC 6.3.2.8
   L-Alanine + ATP + UDP-N-acetylmuramate → ADP + H+ + Phosphate + UDP-N-acetylmuramoyl-L-alanine  (cytosol)
   Genes: WP_014020760.1

93. UDP-N-acetylmuramoyl-L-alanyl-D-glutamate synthetase, EC 6.3.2.9
   ATP + D-Glutamate + UDP-N-acetylmuramoyl-L-alanine → ADP + H+ + Phosphate + UDP-N-acetylmuramoyl-L-alanyl-D-glutamate  (cytosol)
   Genes: WP_014020763.1

94. UDP-N-acetylmuramoyl-L-alanyl-D-glutamyl-meso-2,6-diaminopimelate synthetase, EC 6.3.2.13
   Meso-2,6-Diaminoheptanedioate + ATP + UDP-N-acetylmuramoyl-L-alanyl-D-glutamate → ADP + H+ + Phosphate + UDP-N-acetylmuramoyl-L-alanyl-D-gamma-glutamyl-meso-2,6-diaminopimelate  (cytosol)
   Genes: WP_014020765.1

95. Glucose-1-phosphate thymidylyltransferase, EC 2.7.7.24
   DTTP + D-Glucose 1-phosphate + H+ → DTDPglucose + Diphosphate  (cytosol)
   Genes: WP_014018779.1 or WP_014019397.1 or WP_014020745.1

96. DTDPglucose 4,6-dehydratase, EC 4.2.1.46
   DTDPglucose → DTDP-4-dehydro-6-deoxy-D-glucose + H2O  (cytosol)
   Genes: WP_014018780.1 or WP_014021123.1 or WP_014022880.1

97. DTDP-4-dehydrorhamnose 3,5-epimerase, EC 5.1.3.13
   DTDP-4-dehydro-6-deoxy-D-glucose → DTDP-4-dehydro-6-deoxy-L-mannose  (cytosol)
   Genes: WP_014019400.1 or WP_014019515.1

98. DTDP-4-dehydrorhamnose reductase, EC 1.1.1.133
   DTDP-4-dehydro-6-deoxy-L-mannose + H+ + Nicotinamide adenine dinucleotide phosphate - reduced → DTDP-L-rhamnose + Nicotinamide adenine dinucleotide phosphate  (cytosol)
   Genes: WP_014018878.1

99. UTP-glucose-1-phosphate uridylyltransferase (irreversible), EC 2.7.7.9
   D-Glucose 1-phosphate + H+ + UTP → Diphosphate + UDPglucose  (cytosol)

100. UDPglucose 6-dehydrogenase, EC 1.1.1.22
   H2O + 2 Nicotinamide adenine dinucleotide + UDPglucose → 3 H+ + 2 Nicotinamide adenine dinucleotide - reduced + UDP-D-glucuronate  (cytosol)
   Genes: WP_014018792.1 or WP_014023053.1

101. Glutamine-fructose-6-phosphate transaminase, EC 2.6.1.16
   D-Fructose 6-phosphate + L-Glutamine → D-Glucosamine 6-phosphate + L-Glutamate  (cytosol)
   Genes: WP_014022051.1

102. Phosphoglucosamine mutase, EC 5.4.2.10
   D-Glucosamine 1-phosphate ⇌ D-Glucosamine 6-phosphate  (cytosol)

103. Glutamate racemase, EC 5.1.1.3
   D-Glutamate ⇌ L-Glutamate  (cytosol)
   Genes: WP_014020855.1

104. Mannose-1-phosphate guanylyltransferase (GDP), EC 2.7.7.22
   GDP + H+ + D-Mannose 1-phosphate → GDP-D-mannose + Phosphate  (cytosol)
   Genes: WP_014018498.1 or WP_014018767.1 or WP_014020826.1

105. GDP-mannose mannosyl hydrolase
   GDP-D-mannose + H2O → GDP + H+ + D-Mannose  (cytosol)

106. Myo-inositol 1-phosphatase, EC 3.1.3.25
   H2O + 1D-myo-Inositol 1-phosphate → Myo-Inositol + Phosphate  (cytosol)
   Genes: WP_014019176.1 or WP_014022213.1

107. Undecaprenyl-diphosphatase
   H2O + Undecaprenyl diphosphate → H+ + Phosphate + Undecaprenyl phosphate  (cytosol)
   Genes: WP_014018704.1 or WP_014022834.1

108. Undecaprenyl phosphate 4-amino-4-deoxy L-arabinose synthase
   Undecaprenyl phosphate + Uridine 5''-diphospho-{beta}-4-deoxy-4-amino-L-arabinose → Undecaprenyl phosphate-4-amino-4-deoxy-L-arabinose + UDP  (cytosol)
   Genes: WP_014020958.1 or WP_014021091.1

109. Undecaprenyl-diphosphatase (periplasm)
   H2O + Undecaprenyl diphosphate → H+ + Phosphate + Undecaprenyl phosphate  (extracellular space)
   Genes: WP_014022834.1

Genes: WP_014019047.1, WP_014020460.1, WP_014021222.1, WP_014018609.1, WP_041934564.1, WP_014019500.1, WP_014020419.1, WP_014020859.1, WP_014018707.1, WP_014022951.1, WP_041934751.1, WP_014021864.1, WP_014018779.1, WP_014019397.1, WP_014020745.1, WP_014022051.1, WP_014020855.1, WP_014018498.1, WP_014018767.1, WP_014020826.1, WP_014019176.1, WP_014022213.1, WP_014020764.1, WP_014019400.1, WP_014019515.1, WP_014018878.1, WP_014018780.1, WP_014021123.1, WP_014022880.1, WP_014020765.1, WP_014020591.1, WP_014020761.1, WP_014020763.1, WP_014020760.1, WP_014018396.1, WP_014018704.1, WP_014022834.1, WP_014018792.1, WP_014023053.1, WP_014020505.1, WP_014020958.1, WP_014021091.1

Subsystem: Cell Envelope Biosynthesis